Organism: Rhodoplanes Z2-YC6860, genome GCF_001579845.1 (Alphaproteobacteria); 7 of 11 orthologous groups of one pathway present.

- ThiC, 4-amino-2-methyl-5-hydroxymethylpyrimidine (HMP) synthase ThiC (COG0422; EC 4.1.99.17): RHPLAN_RS12825 (WP_068018222.1, 633 aa)
- ThiD, Hydroxymethylpyrimidine/phosphomethylpyrimidine kinase (COG0351; EC 2.7.1.49;EC 2.7.4.7): RHPLAN_RS26905 (WP_068024623.1, 265 aa)
- ThiS, Sulfur carrier protein ThiS (COG2104): RHPLAN_RS11845 (WP_068017747.1, 70 aa)
- ThiE, Thiamine monophosphate synthase (COG0352; EC 2.5.1.3): RHPLAN_RS09910 (WP_068016670.1, 221 aa), RHPLAN_RS11835 (WP_068017740.1, 210 aa), RHPLAN_RS26910 (WP_068024626.1, 218 aa)
- ThiG, Thiazole synthase ThiGH, ThiG subunit (COG2022; EC 2.8.1.10): RHPLAN_RS11840 (WP_068017744.1, 257 aa)
- ThiL, Thiamine monophosphate kinase (COG0611; EC 2.7.4.16): RHPLAN_RS20280 (WP_068021279.1, 335 aa)
- ThiM, Hydroxyethylthiazole kinase (COG2145; EC 2.7.1.50): RHPLAN_RS26915 (WP_068024629.1, 259 aa)
Not found in this genome: ThiI (COG0301), ThiH (COG1060), ThiN (COG1564), ThiR (COG1992)

Pathway or system: Thiamine biosynthesis.
